Protoporphyrin-IX biosynthesis in Rhizobium chutanense

Class: Porphyrin-containing compound metabolism. Proteins placed by automatic annotation (unreviewed entries).

Sub-pathway: 5-aminolevulinate from glycine
Step 1 of 1: 5-aminolevulinate synthase (EC 2.3.1.37). Genes: hemA (CO666_11345, A0A2A6JDV7), hemA (CO666_00540, A0A2A6JK27)
  succinyl-CoA + glycine + H(+) = 5-aminolevulinate + CO2 + CoA [RHEA:12921]

Sub-pathway: coproporphyrinogen-III from 5-aminolevulinate
Step 1 of 4: porphobilinogen synthase (EC 4.2.1.24). Genes: CO666_05810 (A0A2A6JGQ8)
  2 5-aminolevulinate = porphobilinogen + 2 H2O + H(+) [RHEA:24064]
Step 2 of 4: hydroxymethylbilane synthase (EC 2.5.1.61). Genes: hemC (CO666_00895, A0A2A6JIQ7)
  4 porphobilinogen + H2O = hydroxymethylbilane + 4 NH4(+) [RHEA:13185]
Step 4 of 4: uroporphyrinogen decarboxylase (EC 4.1.1.37). Genes: hemE (CO666_02135, A0A2A6JJ31)
  uroporphyrinogen III + 4 H(+) = coproporphyrinogen III + 4 CO2 [RHEA:19865]

Sub-pathway: protoporphyrinogen-IX from coproporphyrinogen-III (AdoMet route)
Step 1 of 1: coproporphyrinogen dehydrogenase (EC 1.3.98.3). Genes: hemN (CO666_11225, A0A2A6JES1)
  coproporphyrinogen III + 2 S-adenosyl-L-methionine = protoporphyrinogen IX + 2 5'-deoxyadenosine + 2 L-methionine + 2 CO2 [RHEA:15425]

Sub-pathway: protoporphyrinogen-IX from coproporphyrinogen-III (O2 route)
Step 1 of 1: coproporphyrinogen oxidase (EC 1.3.3.3). Genes: hemF (CO666_04430, A0A2A6JIP8)
  coproporphyrinogen III + O2 + 2 H(+) = protoporphyrinogen IX + 2 CO2 + 2 H2O [RHEA:18257]

Sub-pathway: protoporphyrin-IX from protoporphyrinogen-IX
Step 1 of 1. Genes: CO666_02130 (A0A2A6JIU8)
  protoporphyrinogen IX + 3 A = protoporphyrin IX + 3 AH2 [RHEA:62000]
